Gluconeogenesis in Limimaricola pyoseonensis

Class: Carbohydrate biosynthesis. Proteins placed by automatic annotation (unreviewed entries).

Member: glucose-6-phosphate isomerase (EC 5.3.1.9). Genes: pgi (SAMN04488567_0703, A0A1G6ZWI7)
  alpha-D-glucose 6-phosphate = beta-D-fructose 6-phosphate [RHEA:11816]
Member: triose-phosphate isomerase (EC 5.3.1.1). Genes: tpiA (SAMN04488567_3044, A0A1G7H2X0)
  D-glyceraldehyde 3-phosphate = dihydroxyacetone phosphate [RHEA:18585]
Member: phosphoenolpyruvate carboxykinase (ATP) (EC 4.1.1.49). Genes: pckA (SAMN04488567_3312, A0A1G7I307)
  oxaloacetate + ATP = phosphoenolpyruvate + ADP + CO2 [RHEA:18617]
Member: pyruvate carboxylase (EC 6.4.1.1). Genes: SAMN04488567_1704 (A0A1G7D0M7)
  hydrogencarbonate + pyruvate + ATP = oxaloacetate + ADP + phosphate + H(+) [RHEA:20844]
